One subsystem of 1547448.3 (emmamglass/ProbioticsAndWomensHealth), a genome-scale metabolic model of Arachnia rubra: 8 reactions and 16 genes.
The model file names no subsystems; reactions are grouped by the subsystem or pathway that their identifiers have in BiGG, VMH, KEGG or MetaCyc, so a group may be only a fragment of its pathway.
Gene identifiers with a prefix, such as ske:Sked_01910, appear to be sequence matches in KEGG and can belong to other species.

1. Digalactosyl-diacylglycerol galactohydrolase, EC 3.2.1.22
   2,3-Di-O-acyl-1-O-(6-O-alpha-D-galactosyl-beta-D-galactosyl)-D- glycerol + H2O <-> MGDG + alpha-D-Galactose  (cytosol)
   Genes: ske:Sked_01910 or ppc:HMPREF9154_1443 or ard:AXF14_00895

2. ATP:glycerone phosphotransferase, EC 2.7.1.29
   ATP + Glycerone <-> ADP + H+ + Glycerone-phosphate  (cytosol)
   Genes: pak:HMPREF0675_3688

3. Acyl-Coa:1,2-Diacyl-Sn-Glycerol O-Acyltransferase, EC 2.3.1.20
   Triglyceride + CoA <-> Acyl-CoA + 1,2-Diacyl-sn-glycerol  (cytosol)
   Genes: gta:BCM27_23745 or euz:DVS28_a1954

4. UDPglucose:1,2-diacylglycerol 3-D-glucosyltransferase, EC 2.4.1.157, 2.4.1.336
   UDP-glucose + 1,2-Diacyl-sn-glycerol <-> Glcbeta1->3acyl2Gro + UDP  (cytosol)
   Genes: gob:Gobs_4704 or cyp:PCC8801_0599

5. ATP:1,2-diacylglycerol 3-phosphotransferase, EC 2.7.1.107
   ATP + 1,2-Diacyl-sn-glycerol <-> 1,2-diacyl-sn-glycerol 3-phosphate + ADP + H+  (cytosol)
   Genes: ppc:HMPREF9154_1995 or bcn:Bcen_1660 or rain:Rai3103_11105

6. Monoacylglycerol Acylhydrolase, EC 3.1.1.23, 3.1.1.79
   Glyceride + H2O <-> Carboxylic acid + H+ + Glycerol  (cytosol)
   Genes: dfd:Desfe_0908

7. ATP:glycerol 3-phosphotransferase, EC 2.7.1.30
   ATP + Glycerol <-> ADP + H+ + Glycerol-3-phosphate  (cytosol)
   Genes: ppc:HMPREF9154_2447

8. Sn-Glycerol-3-Phosphate Phosphohydrolase, EC 3.1.3.21
   Glycerol-3-phosphate + H2O -> Glycerol + Phosphate  (cytosol)
   Genes: ppc:HMPREF9154_2018 or mhib:MHIB_13000 or kbs:EPA93_35165

Genes: ppc:HMPREF9154_2018, mhib:MHIB_13000, kbs:EPA93_35165, gob:Gobs_4704, cyp:PCC8801_0599, ske:Sked_01910, ppc:HMPREF9154_1443, ard:AXF14_00895, pak:HMPREF0675_3688, ppc:HMPREF9154_1995, bcn:Bcen_1660, rain:Rai3103_11105, gta:BCM27_23745, euz:DVS28_a1954, dfd:Desfe_0908, ppc:HMPREF9154_2447

Subsystem: Glycerolipid metabolism